Organism: Streptomyces roseirectus. Proteins placed by automatic annotation (unreviewed entries).

Sub-pathway: D-glyceraldehyde 3-phosphate and glycerone phosphate from D-glucose
Step 2 of 4: glucose-6-phosphate isomerase (EC 5.3.1.9). Genes: pgi (IAG44_06720, A0A7H0I8P9)
  alpha-D-glucose 6-phosphate = beta-D-fructose 6-phosphate [RHEA:11816]
Step 3 of 4: diphosphate--fructose-6-phosphate 1-phosphotransferase (EC 2.7.1.90). Genes: pfp (IAG44_29590, A0A7H0IK67)
  beta-D-fructose 6-phosphate + diphosphate = beta-D-fructose 1,6-bisphosphate + phosphate + H(+) [RHEA:13613]
Step 3 of 4: 6-phosphofructokinase (EC 2.7.1.11). Genes: pfkA (IAG44_12025, A0A7H0IBD9), pfkA (IAG44_34355, A0A7H0IMM5)
  beta-D-fructose 6-phosphate + ATP = beta-D-fructose 1,6-bisphosphate + ADP + H(+) [RHEA:16109]
Step 4 of 4: fructose-bisphosphate aldolase (EC 4.1.2.13). Genes: fbaA (IAG44_18525, A0A7H0IEM3)
  beta-D-fructose 1,6-bisphosphate = D-glyceraldehyde 3-phosphate + dihydroxyacetone phosphate [RHEA:14729]

Sub-pathway: D-glyceraldehyde 3-phosphate from glycerone phosphate
Step 1 of 1: triose-phosphate isomerase (EC 5.3.1.1). Genes: tpiA (IAG44_30575, A0A7H0IKP6)
  D-glyceraldehyde 3-phosphate = dihydroxyacetone phosphate [RHEA:18585]

Sub-pathway: pyruvate from D-glyceraldehyde 3-phosphate
Step 2 of 5: phosphoglycerate kinase (EC 2.7.2.3). Genes: pgk (IAG44_30570, A0A7H0IKP5), pgk (IAG44_40210, A0A7H0IQG5)
  (2R)-3-phosphoglycerate + ATP = (2R)-3-phospho-glyceroyl phosphate + ADP [RHEA:14801]
Step 3 of 5: phosphoglycerate mutase (2,3-diphosphoglycerate-dependent) (EC 5.4.2.11); phosphoglycerate mutase (2,3-diphosphoglycerate-independent) (EC 5.4.2.12). Genes: gpmA (IAG44_22415, A0A7H0IGH7)
  (2R)-2-phosphoglycerate = (2R)-3-phosphoglycerate [RHEA:15901]
Step 4 of 5: phosphopyruvate hydratase (EC 4.2.1.11). Genes: eno (IAG44_03345, A0A7H0I736), eno (IAG44_24505, A0A7H0IHJ9)
  (2R)-2-phosphoglycerate = phosphoenolpyruvate + H2O [RHEA:10164]
Step 5 of 5: pyruvate kinase (EC 2.7.1.40). Genes: pyk (IAG44_12040, A0A7H0IBE2), pyk (IAG44_30155, A0A7H0IKH2)
  pyruvate + ATP = phosphoenolpyruvate + ADP + H(+) [RHEA:18157]

Pathway: glycolysis (carbohydrate degradation) in Streptomyces roseirectus.
